Lipoprotein biosynthesis (N-acyl transfer) in Cellulomonas fimi ATCC 484

Class: Protein modification. Proteins placed by automatic annotation (unreviewed entries).

Member: apolipoprotein N-acyltransferase (EC 2.3.1.269). Genes: lnt (Celf_1948, F4GZN4)
  N-terminal S-1,2-diacyl-sn-glyceryl-L-cysteinyl-[lipoprotein] + a glycerophospholipid = N-acyl-S-1,2-diacyl-sn-glyceryl-L-cysteinyl-[lipoprotein] + a 2-acyl-sn-glycero-3-phospholipid + H(+) [RHEA:48228]
